Pathway: SNARE interactions in vesicular transport - Quercus lobata (valley oak)
KEGG pathway qlo04130
Organism: Quercus lobata (valley oak) (Eukaryotes > Plants > Eudicots > Beech family)
Genes are placed on KEGG's reference pathway by orthology. The organism may not use every step.
Only part of this genome's gene assignments is listed here.
Class: Genetic Information Processing > Folding, sorting and degradation

## Interactions and regulation (reference wiring, genes placed by orthology)
Key: -> activation, -| inhibition, => induced expression, =| repressed expression, --- binding, -+- dissociation, ..> indirect effect, -/- lost interaction, ... state change.
YKT61 -> the complex of VTI13/115963602 [VTI1]/115978794 [VTI1] + 115952429 [SYP5] group (115952429 [SYP5], 115957930 [SYP5], 115979663 [SYP5], 115982629 [SYP5])
115960094 [SFT1]/115993741 [SFT1] -> the complex of YKT61 + GOS12/GOS11 + SYP32
BS14A/115993611 [BET1] -> the complex of SEC22 group (SEC22, 115958849 [SEC22], 115968872 [SEC22], 115989604 [SEC22]) + SYP32
SEC22 group -> the complex of 115954639 [SEC20]/115993536 [SEC20] + 115975998 [USE1]/115978846 [USE1]/115979160 [USE1] + SYP81

## Genes
SYP121 (115952830): syntaxin-121 isoform X1 [K08486]
SYP111 (115953283): syntaxin-related protein KNOLLE [K08486]
115953485: syntaxin-132-like [K08486]
115954623: syntaxin-132-like isoform X1 [K08486]
115969162: syntaxin-112-like [K08486]
SYP124 (115972285): syntaxin-124-like [K08486]
115994230: syntaxin-112-like [K08486]
115972484: syntaxin-43-like isoform X1 [K08489]
115979815: syntaxin-43-like [K08489]
SYP32 (115971369): syntaxin-32 [K08490]
SYP81 (115951287): syntaxin-81 [K08492]
115963602: vesicle transport v-SNARE 13-like [K08493]
VTI13 (115976919): vesicle transport v-SNARE 13 [K08493]
115978794: vesicle transport v-SNARE 12-like [K08493]
GOS12 (115987906): Golgi SNAP receptor complex member 1-2 [K08495]
GOS11 (115991845): Golgi SNAP receptor complex member 1-1 [K08495]
115954639: uncharacterized protein LOC115954639 [K08497]
115993536: uncharacterized protein LOC115993536 [K08497]
115956383: syntaxin-61-like [K08500]
115980597: syntaxin-61-like [K08500]
115980606: syntaxin-61-like [K08500]
115952429: syntaxin-51-like [K08503]
115957930: syntaxin-51-like isoform X1 [K08503]
115979663: uncharacterized protein LOC115979663 isoform X1 [K08503]
115982629: uncharacterized protein LOC115982629 isoform X1 [K08503]
BS14A (115959086): bet1-like SNARE 1-1 [K08504]
115993611: bet1-like SNARE 1-1 isoform X1 [K08504]
115960094: bet1-like protein At4g14600 [K08505]
115993741: bet1-like protein At4g14600 [K08505]
SYP71 (115953615): syntaxin-71 [K08506]
115983750: syntaxin-71-like [K08506]
115975998: uncharacterized protein LOC115975998 [K08507]
115978846: uncharacterized protein LOC115978846 [K08507]
115979160: uncharacterized protein LOC115979160 isoform X1 [K08507]
115961188: vesicle-associated membrane protein 711-like [K08515]
115974927: vesicle-associated membrane protein 711 [K08515]
VAMP714 (115979019): vesicle-associated membrane protein 714 [K08515]
YKT61 (115977222): VAMP-like protein YKT61 [K08516]
115958849: 25.3 kDa vesicle transport protein [K08517]
115968872: 25.3 kDa vesicle transport protein-like [K08517]
SEC22 (115989208): 25.3 kDa vesicle transport protein [K08517]
115989604: 25.3 kDa vesicle transport protein-like [K08517]
